CTP biosynthesis via de novo pathway in Candidatus Pantoea soli

Class: Pyrimidine metabolism. Proteins placed by automatic annotation (unreviewed entries).

Sub-pathway: UDP from UMP (UMPK route)
Step 1 of 1: UMP kinase (EC 2.7.4.22). Genes: pyrH (D8B20_03650, A0A518XA20)
  UMP + ATP = UDP + ADP [RHEA:24400]

Sub-pathway: CTP from UDP
Step 2 of 2: CTP synthase (glutamine hydrolyzing) (EC 6.3.4.2). Genes: pyrG (D8B20_13620, A0A518XFF2)
  UTP + L-glutamine + ATP + H2O = CTP + L-glutamate + ADP + phosphate + 2 H(+) [RHEA:26426]
  UTP + NH4(+) + ATP = CTP + ADP + phosphate + 2 H(+) [RHEA:16597]
  L-glutamine + H2O = L-glutamate + NH4(+) [RHEA:15889]
